A KEGG organism pathway
Organism: Bombus vancouverensis nearcticus (Eukaryotes > Animals > Insects > Hymenoptera)
The steps and any description are KEGG's general ones. This genome's genes are matched to them by orthology.

Interactions and regulation (reference wiring, genes placed by orthology)
- wb group (wb, LanA, LanB1, LanB2) activates mys/117156026 [ITGB1].
- Col4a1 group (Col4a1, 117159566 [COL2A], 117157128 [COL4A], 117163435 [COL4A], 117163912 [COL9A]) activates mys/117156026 [ITGB1].
- wb group activates mys/117156026 [ITGB1].
- Col4a1 group activates mys/117156026 [ITGB1].
- wb group activates mys/117156026 [ITGB1].
- Tsp activates mys/117156026 [ITGB1].
- wb group activates mys/117156026 [ITGB1].
- Tsp activates mys/117156026 [ITGB1].
- Col4a1 group activates mys/117156026 [ITGB1].
- Col4a1 group activates mys/117156026 [ITGB1].
- wb group activates the complex of mys/117156026 [ITGB1] + mew.
- Tsp activates the complex of mys/117156026 [ITGB1] + 117158470 [ITGA4]/117166097 [ITGA4].
- Tsp group (Col4a1, Tsp, wb, LanA, LanB1, LanB2, 117159566 [COL2A], 117157128 [COL4A], 117163435 [COL4A], 117163912 [COL9A]) activates the complex of mys/117156026 [ITGB1] + mew/117158470 [ITGA4]/117166097 [ITGA4].
- The complex of mys/117156026 [ITGB1] + mew/117158470 [ITGA4]/117166097 [ITGA4] activates cher/jbug, rhea, Vinc, Pax, Actn, 117156336 [FERMT2], the complex of parvin + stck + Ilk, 117164902 [PTK2] and Src64B.
- Pax activates 117154282 [ACTB_G1] group (117154282 [ACTB_G1], 117154283 [ACTB_G1], 117154284 [ACTB_G1], 117159407 [ACTB_G1], 117165392 [ACTB_G1]).
- Vinc activates 117154282 [ACTB_G1] group.
- rhea activates 117154282 [ACTB_G1] group.
- cher/jbug activates 117154282 [ACTB_G1] group.
- The complex of parvin + stck + Ilk activates 117154282 [ACTB_G1] group.
- Actn activates 117154282 [ACTB_G1] group.
- Src64B activates Pi3K21B/Pi3K92E.
- Pi3K21B/Pi3K92E indirectly activates Akt.
- Akt activates Tor by phosphorylation.
- 117164902 [PTK2] activates Pi3K21B/Pi3K92E.
- Ilk inhibits 117158776 [GSK3B] by phosphorylation.
- Ilk activates Akt by phosphorylation.
- 117158776 [GSK3B] inhibits arm by phosphorylation.
- arm indirectly activates CycD.
- Mtl/Rac1/117159549 [RAC1] indirectly activates 117154282 [ACTB_G1] group.
- 117153676 [CDC42]/117161644 [CDC42] indirectly activates 117154282 [ACTB_G1] group.
- 117164661 [IGF1] activates Egfr/Pvr.
- Egfr/Pvr binds dock.
- dock binds stck.

Genes
- 117159566: collagen alpha-1(I) chain-like isoform X1 [K19719]
- 117157128: collagen alpha-5(IV) chain-like [K06237]
- Col4a1 (117163434): collagen alpha-1(IV) chain [K06237]
- 117163435: collagen alpha-1(IV) chain isoform X1 [K06237]
- 117163912: collagen alpha-3(IX) chain-like isoform X1 [K08131]
- wb (117155972): laminin subunit alpha-2 isoform X1 [K05637]
- LanA (117159390): laminin subunit alpha [K06240]
- LanB1 (117160279): laminin subunit beta-1 isoform X1 [K05636]
- LanB2 (117159453): laminin subunit gamma-1 isoform X1 [K05635]
- 117156026: integrin beta-PS-like isoform X1 [K05719]
- mys (117156779): integrin beta-PS [K05719]
- Tsp (117163405): cartilage oligomeric matrix protein [K04659]
- mew (117158341): integrin alpha-PS1 isoform X1 [K06583]
- 117158470: integrin alpha-PS5-like isoform X1 [K06483]
- 117166097: integrin alpha-4-like [K06483]
- cher (117155230): filamin-A isoform X1 [K04437]
- jbug (117158657): filamin-A isoform X1 [K04437]
- rhea (117154825): talin-1 isoform X1 [K06271]
- Pax (117157535): leupaxin-like isoform X1 [K05760]
- Vinc (117157289): vinculin isoform X1 [K05700]
- Actn (117160960): alpha-actinin, sarcomeric isoform X1 [K05699]
- 117156336: unc-112-related protein-like [K17083]
- parvin (117153434): beta-parvin [K06275]
- Ilk (117158691): integrin-linked protein kinase homolog pat-4 [K06272; EC 2.7.11.1]
- stck (117153969): LIM and senescent cell antigen-like-containing domain protein 1 isoform X1 [K23354]
- 117154282: actin, clone 205-like [K05692]
- 117154283: actin, clone 205-like [K05692]
- 117154284: actin, muscle [K05692]
- 117159407: actin-5C [K05692]
- 117165392: actin, clone 403-like [K05692]
- 117159549: ras-like GTP-binding protein RhoL [K04392]
- Mtl (117164787): ras-related C3 botulinum toxin substrate 1 [K04392]
- Rac1 (117166089): ras-related protein Rac1 [K04392]
- 117153676: cdc42 homolog [K04393]
- 117161644: cdc42 homolog [K04393]
- 117158776: protein kinase shaggy-like isoform X1 [K03083; EC 2.7.11.26]
- arm (117154753): armadillo segment polarity protein isoform X1 [K02105]
- CycD (117163494): G1/S-specific cyclin-D2 [K10151]
- Akt (117156503): RAC serine/threonine-protein kinase [K04456; EC 2.7.11.1]
- Tor (117156580): serine/threonine-protein kinase mTOR [K07203; EC 2.7.11.1]
- 117164902: uncharacterized protein LOC117164902 isoform X1 [K05725; EC 2.7.10.2]
- Src64B (117158954): tyrosine-protein kinase Src64B isoform X1 [K05704; EC 2.7.10.2]
- Pi3K92E (117166710): phosphatidylinositol 4,5-bisphosphate 3-kinase catalytic subunit delta isoform [K00922; EC 2.7.1.153]
- Pi3K21B (117156020): uncharacterized protein LOC117156020 isoform X1 [K02649]
- 117164661: insulin-like growth factor I, juvenile form [K05459]
- Egfr (117157905): epidermal growth factor receptor isoform X1 [K04361; EC 2.7.10.1]
- Pvr (117164708): vascular endothelial growth factor receptor 1 isoform X1 [K05096; EC 2.7.10.1]
- dock (117160019): cytoplasmic protein NCK1 isoform X1 [K19862]

The pathway described above: Integrin signaling - Bombus vancouverensis nearcticus
KEGG pathway bvan04518
